Organism: Bradyrhizobium oligotrophicum S58. Proteins placed by automatic annotation (unreviewed entries).

Sub-pathway: heme A from heme O
Step 1 of 1: heme a synthase (EC 1.17.99.9). Genes: ctaA (S58_33630, M4Z786)
  Fe(II)-heme o + 2 A + H2O = Fe(II)-heme a + 2 AH2 [RHEA:63388]

Pathway: heme A biosynthesis (porphyrin-containing compound metabolism) in Bradyrhizobium oligotrophicum S58.
